Organism: Oryza glaberrima
Source: OglaberrimaCyc enzyme list, placed on PMN pathways by enzyme name (computationally predicted pathway/genome database)

Steps:
1. L-quinate + (E)-4-coumaroyl-CoA => trans-5-O-(4-coumaroyl)-D-quinate + coenzyme A (EC 2.3.1.133)
   enzyme: hydroxycinnamoyl-CoA quinate hydroxycinnamoyltransferase, encoded by ORGLA07G0051200
2. shikimate + (E)-4-coumaroyl-CoA => 4-coumaroylshikimate + coenzyme A (EC 2.3.1.133)
   enzyme: shikimate O-hydroxycinnamoyltransferase, encoded by ORGLA04G0147900, ORGLA01G0405400, ORGLA11G0048500, ORGLA08G0191800, ORGLA08G0052600, ORGLA08G0002200, ORGLA08G0002700, ORGLA08G0002800, ORGLA02G0206100, ORGLA06G0050600, ORGLA06G0050800, ORGLA11G0213200, ORGLA08G0221600
3. 4-coumaroylshikimate + NADPH + dioxygen + H+ => 5-O-caffeoylshikimate + NADP+ + H2O (EC 1.14.13.36)
   enzyme: p-coumaroyl ester 3'-hydroxylase, encoded by ORGLA10G0079000, ORGLA10G0040100, ORGLA05G0185200
4. 5-O-caffeoylshikimate + coenzyme A => (E)-caffeoyl-CoA + shikimate (EC 2.3.1)
   enzyme: caffeoyl-CoA:shikimate O-(hydroxycinnamoyl)transferase, encoded by ORGLA07G0023300, ORGLA06G0001300, ORGLA01G0314600, ORGLA05G0161200
5. H+ + trans-5-O-(4-coumaroyl)-D-quinate + dioxygen + NADPH => chlorogenate + H2O + NADP+ (EC 1.14.13.36)
   enzyme: trans-5-O-(4-coumaroyl)-D-quinate,NADPH:oxygen oxidoreductase (3-hydroxylating), encoded by ORGLA10G0079000, ORGLA10G0040100, ORGLA05G0185200
   follows step 1
6. chlorogenate + coenzyme A <=> (E)-caffeoyl-CoA + L-quinate (EC 2.3.1)
   no enzyme is linked to this step in the database
7. S-adenosyl-L-methionine + (E)-caffeoyl-CoA => H+ + feruloyl-CoA + S-adenosyl-L-homocysteine (EC 2.1.1.104)
   enzyme: caffeoyl-CoA O-methyltransferase, encoded by ORGLA09G0108800, ORGLA08G0169500, ORGLA08G0169700, ORGLA08G0026000, ORGLA06G0040600
   follows step 4

Genes (26): ORGLA07G0051200, ORGLA04G0147900, ORGLA01G0405400, ORGLA11G0048500, ORGLA08G0191800, ORGLA08G0052600, ORGLA08G0002200, ORGLA08G0002700, ORGLA08G0002800, ORGLA02G0206100, ORGLA06G0050600, ORGLA06G0050800, ORGLA11G0213200, ORGLA08G0221600, ORGLA10G0079000, ORGLA10G0040100, ORGLA05G0185200, ORGLA07G0023300, ORGLA06G0001300, ORGLA01G0314600, ORGLA05G0161200, ORGLA09G0108800, ORGLA08G0169500, ORGLA08G0169700, ORGLA08G0026000, ORGLA06G0040600

Pathway name: chlorogenic acid biosynthesis I

Identifier: PWY-6039
Pathway class: Cinnamate Biosynthesis
Linked pathways: (E)-4-coumaroyl-CoA -> phenylpropanoid biosynthesis, initial reactions
Evidence in the reference record: computational

Summary (from the reference record of this pathway):
Chlorogenic acids (CGAs) are a group of soluble phenolic compounds that are produced by a variety of plants, including Coffea canephora (robusta coffee). CGAs include esters formed between certain hydroxycinnamic acids and quinate or its derivative shikimate. The most common CGA compound is 5-caffeoylquinate (5-CQA) [PMID 17333503]. Other main groups of CGAs identified in green coffee beans include other CQA isomers, as well as dicaffeoylquinic and feruloylquinic acid isomers [PMID 12861362]. CGAs fulfil various physiological roles in plants. For example, they are known to be involved in the protection of plants from abiotic stresses such as UV damage and in increased resistance to bacterial infections [PMID 15107863]. Biosynthesis of 5-CQA can be catalyzed by the cytochrome P450 enzyme, CYP98A36. However, that enzyme can only hydroxylate the chlorogenic acid precursor 4-coumaroyl quinate. Another enzyme, CYP98A35, is able to metabolize both 4-coumaroyl quinate and 4-coumaroylshikimate with the same efficiency. CGA biosynthesis and accumulation occurred mainly in the shoot tip and in the phloem of the vascular bundles. The biosynthetic activity of chlorogenic acids was clearly reduced in ripening and ripe seeds, especially in Coffea canephora [PMID 18069248]. An alternate pathway for CGA biosynthesis is described in chlorogenic acid biosynthesis II.
